A KEGG organism pathway
Organism: Heyndrickxia coagulans 2-6 (Prokaryotes > Bacteria > Bacilli > Heyndrickxia)
Genes are placed on KEGG's reference pathway by orthology. The organism may not use every step.

## Reactions
* L-Tyrosine <=> 3-(4-Hydroxyphenyl)pyruvate. L-Tyrosine + 2-Oxoglutarate <=> 3-(4-Hydroxyphenyl)pyruvate + L-Glutamate (R00734, EC 2.6.1.1, 2.6.1.9). Catalysed by aspartate aminotransferase: aspB (BCO26_1525); histidinol-phosphate aminotransferase: BCO26_1551; aspartate aminotransferase: BCO26_0599.
* Succinate semialdehyde => Succinate. Succinate semialdehyde + NAD+ + H2O <=> Succinate + NADH + H+ (R00713, EC 1.2.1.16). Catalysed by succinate-semialdehyde dehydrogenase / glutarate-semialdehyde dehydrogenase: BCO26_0241.
* Succinate semialdehyde => Succinate. Succinate semialdehyde + NADP+ + H2O <=> Succinate + NADPH + H+ (R00714, EC 1.2.1.16, 1.2.1.79). Catalysed by succinate-semialdehyde dehydrogenase / glutarate-semialdehyde dehydrogenase: BCO26_0241.
* 3,4-Dihydroxyphenylethyleneglycol <=> 3,4-Dihydroxymandelaldehyde. 3,4-Dihydroxyphenylethyleneglycol + NAD+ <=> 3,4-Dihydroxymandelaldehyde + NADH + H+ (R04880, EC 1.1.1.1). Catalysed by S-(hydroxymethyl)glutathione dehydrogenase / alcohol dehydrogenase: BCO26_0370, adhB (BCO26_1901); acetaldehyde dehydrogenase / alcohol dehydrogenase: BCO26_0567; alcohol dehydrogenase, propanol-preferring: BCO26_2625.

## Compounds on the reference map, across all species
Pyruvate; Succinate; L-Tyrosine; Fumarate; Phenol; Acetoacetate; Succinate semialdehyde; 3,4-Dihydroxy-L-phenylalanine; Tyramine; Hydroquinone; Homogentisate; L-Noradrenaline; 2,5-Dihydroxybenzoate; 4-Hydroxyphenylacetate; L-Adrenaline; 4-Coumarate; Dopaquinone; 4-Maleylacetoacetate; 3,5-Diiodo-L-tyrosine; 4-Fumarylacetoacetate; 3,4-Dihydroxyphenylacetate; 3-(4-Hydroxyphenyl)pyruvate; Maleic acid; L-Dopachrome; Thyroxine; Rosmarinate; Maleylpyruvate; N-Methyltyramine; Triiodothyronine; 3-Fumarylpyruvate; 3-Iodo-L-tyrosine; 2-Oxohept-3-enedioate; 4-Chlorophenylacetate; Dopamine; 4-Hydroxyphenylacetaldehyde; (R)-3-(4-Hydroxyphenyl)lactate; 3,4-Dihydroxyphenylacetaldehyde; 3-(3,4-Dihydroxyphenyl)pyruvate; 5-Carboxy-2-oxohept-3-enedioate; 5,6-Dihydroxyindole-2-carboxylate; 5-Carboxymethyl-2-hydroxymuconate; 3-Amino-3-(4-hydroxyphenyl)propanoate; 2-Hydroxy-5-carboxymethylmuconate semialdehyde; 4-(L-Alanin-3-yl)-2-hydroxy-cis,cis-muconate 6-semialdehyde; 5-(L-Alanin-3-yl)-2-hydroxy-cis,cis-muconate 6-semialdehyde; 4-Hydroxyphenylacetyl-CoA; 2-Hydroxy-3-(4-hydroxyphenyl)propenoate; 3,4-Dihydroxyphenylethyleneglycol; 3,4-Dihydroxymandelaldehyde; 5,6-Dihydroxyindole; Indole-5,6-quinone; 3,4-Dihydroxymandelate; 3-Methoxy-4-hydroxyphenylacetaldehyde; Homovanillate; 3-Methoxy-4-hydroxyphenylglycolaldehyde; 3-Methoxy-4-hydroxymandelate; Gentisate aldehyde; 3-Methoxytyramine; L-Metanephrine; L-Normetanephrine; 3-Hydroxyphenylacetate; 3-Methoxy-4-hydroxyphenylethyleneglycol; 4-Hydroxyphenylacetylglutamic acid; p-Hydroxyphenylacetylglycine; 2-Hydroxyhepta-2,4-dienedioate; 2-Carboxy-2,3-dihydro-5,6-dihydroxyindole; 4-Hydroxyphenylethanol; Salidroside; Stizolobate; Stizolobinate; Hordenine; 2,4-Dihydroxyhept-2-enedioate; 3,4-Dihydroxyphenylpropanoate; Cysteinyldopa; Phaeomelanin; Eumelanin; 5,6-Indolequinone-2-carboxylic acid; (R)-3-(3,4-Dihydroxyphenyl)lactate; Atromentin

The pathway described above: Tyrosine metabolism - Heyndrickxia coagulans 2-6
KEGG pathway bck00350
Class: Metabolism > Amino acid metabolism

## Related pathways
* Citrate cycle (TCA cycle); Phenylalanine metabolism; Phenylalanine, tyrosine and tryptophan biosynthesis; Pyruvate metabolism; Dioxin degradation; Butanoate metabolism
